Organism: Natrinema altunense JCM 12890. Proteins placed by automatic annotation (unreviewed entries).

Sub-pathway: (S)-tetrahydrodipicolinate from L-aspartate
Step 1 of 4: aspartate kinase (EC 2.7.2.4). Genes: C485_13890 (L9ZDJ1)
  L-aspartate + ATP = 4-phospho-L-aspartate + ADP [RHEA:23776]
Step 3 of 4: 4-hydroxy-tetrahydrodipicolinate synthase (EC 4.3.3.7). Genes: dapA (C485_02898, L9ZVJ5)
  L-aspartate 4-semialdehyde + pyruvate = (2S,4S)-4-hydroxy-2,3,4,5-tetrahydrodipicolinate + H2O + H(+) [RHEA:34171]
Step 4 of 4: 4-hydroxy-tetrahydrodipicolinate reductase (EC 1.17.1.8). Genes: dapB (C485_02893, L9ZVZ8)
  (S)-2,3,4,5-tetrahydrodipicolinate + NAD(+) + H2O = (2S,4S)-4-hydroxy-2,3,4,5-tetrahydrodipicolinate + NADH + H(+) [RHEA:35323]
  (S)-2,3,4,5-tetrahydrodipicolinate + NADP(+) + H2O = (2S,4S)-4-hydroxy-2,3,4,5-tetrahydrodipicolinate + NADPH + H(+) [RHEA:35331]

Sub-pathway: DL-2,6-diaminopimelate from LL-2,6-diaminopimelate
Step 1 of 1: diaminopimelate epimerase (EC 5.1.1.7). Genes: dapF (C485_02873, L9ZVH5)
  (2S,6S)-2,6-diaminopimelate = meso-2,6-diaminopimelate [RHEA:15393]

Sub-pathway: L-lysine from DL-2,6-diaminopimelate
Step 1 of 1: diaminopimelate decarboxylase (EC 4.1.1.20). Genes: lysA (C485_02878, L9ZWP5)
  meso-2,6-diaminopimelate + H(+) = L-lysine + CO2 [RHEA:15101]

Pathway: L-lysine biosynthesis via DAP pathway (amino-acid biosynthesis) in Natrinema altunense JCM 12890.
